Organism: Triticum turgidum
Source: MapMan bin assignment (PLAZA 5.0)

Genes assigned to this bin (3):
- TRITD2Av1G044690
- TRITD2Av1G044670
- TRITD2Bv1G058020

MapMan bin: RNA processing > ribonuclease activities > RNA-dependent RNase P complex > component RPP38/POP3
Identifier: 16.6.3.3
Parent bin: RNA processing > ribonuclease activities > RNA-dependent RNase P complex
